Organism: Brachypodius melanocephalos. Proteins placed by automatic annotation (unreviewed entries).

Sub-pathway: L-arginine from L-ornithine and carbamoyl phosphate
Step 2 of 3: argininosuccinate synthase (EC 6.3.4.5). Genes: Ass1 (BRAATR_R09100, A0A7K7M025)
  L-citrulline + L-aspartate + ATP = 2-(N(omega)-L-arginino)succinate + AMP + diphosphate + H(+) [RHEA:10932]

Pathway: L-arginine biosynthesis (amino-acid biosynthesis) in Brachypodius melanocephalos.
